A KEGG organism pathway
Organism: Kosakonia pseudosacchari (Prokaryotes > Bacteria > Enterobacteria > Kosakonia)
Projected from a reference pathway through KEGG orthologs, so not all of it need apply to this organism.

Reactions:
* Methylphosphonate => alpha-D-Ribose 1-methylphosphonate 5-triphosphate. ATP + Methylphosphonate <=> alpha-D-Ribose 1-methylphosphonate 5-triphosphate + Adenine (R10185, EC 2.7.8.37). Catalysed by alpha-D-ribose 1-methylphosphonate 5-triphosphate synthase subunit PhnL: phnL (IP581_01830); alpha-D-ribose 1-methylphosphonate 5-triphosphate synthase subunit PhnI: IP581_01845; alpha-D-ribose 1-methylphosphonate 5-triphosphate synthase subunit PhnH: phnH (IP581_01850); alpha-D-ribose 1-methylphosphonate 5-triphosphate synthase subunit PhnG: phnG (IP581_01855).
* alpha-D-Ribose 1-methylphosphonate 5-triphosphate => alpha-D-Ribose 1-methylphosphonate 5-phosphate. alpha-D-Ribose 1-methylphosphonate 5-triphosphate + H2O <=> alpha-D-Ribose 1-methylphosphonate 5-phosphate + Diphosphate (R10186, EC 3.6.1.63). Catalysed by alpha-D-ribose 1-methylphosphonate 5-triphosphate diphosphatase: phnM (IP581_01825).
* alpha-D-Ribose 1-methylphosphonate 5-phosphate => Methane + alpha-D-Ribose 1,2-cyclic phosphate 5-phosphate. alpha-D-Ribose 1-methylphosphonate 5-phosphate + S-Adenosyl-L-methionine + Reduced acceptor <=> alpha-D-Ribose 1,2-cyclic phosphate 5-phosphate + Methane + L-Methionine + 5'-Deoxyadenosine + Acceptor (R10204, EC 4.7.1.1). Catalysed by alpha-D-ribose 1-methylphosphonate 5-phosphate C-P lyase: IP581_01840.
* alpha-D-Ribose 1,2-cyclic phosphate 5-phosphate => D-Ribose 1,5-bisphosphate. alpha-D-Ribose 1,2-cyclic phosphate 5-phosphate + H2O <=> D-Ribose 1,5-bisphosphate (R10205, EC 3.1.4.55). Catalysed by phosphoribosyl 1,2-cyclic phosphate phosphodiesterase: phnP (IP581_01815).

This pathway is Phosphonate and phosphinate metabolism - Kosakonia pseudosacchari.
KEGG pathway kpse00440
Class: Metabolism > Metabolism of other amino acids
